Lipopolysaccharide biosynthesis - Xenorhabdus griffiniae
KEGG pathway xgr00540
Organism: Xenorhabdus griffiniae (Prokaryotes > Bacteria > Enterobacteria > Xenorhabdus)
Genes are placed on KEGG's reference pathway by orthology. The organism may not use every step.
Only part of this genome's gene assignments is listed here.
Class: Metabolism > Glycan biosynthesis and metabolism

[KDO2-lipid A biosynthesis, Raetz pathway, LpxL-LpxM type (module M00060, complete in this genome)]
Step 1: UDP-N-acetyl-alpha-D-glucosamine => UDP-3-O-(3-hydroxytetradecanoyl)-N-acetylglucosamine. (3R)-3-Hydroxytetradecanoyl-[acyl-carrier protein] + UDP-N-acetyl-alpha-D-glucosamine <=> Acyl-carrier protein + UDP-3-O-(3-hydroxytetradecanoyl)-N-acetylglucosamine (R04567, EC 2.3.1.129). Catalysed by UDP-N-acetylglucosamine acyltransferase: lpxA (QL128_03240).
Step 2: UDP-3-O-(3-hydroxytetradecanoyl)-N-acetylglucosamine => UDP-3-O-(3-hydroxytetradecanoyl)-D-glucosamine. UDP-3-O-(3-hydroxytetradecanoyl)-N-acetylglucosamine + H2O <=> UDP-3-O-(3-hydroxytetradecanoyl)-D-glucosamine + Acetate (R04587, EC 3.5.1.108). Catalysed by UDP-3-O-[3-hydroxymyristoyl] N-acetylglucosamine deacetylase: lpxC (QL128_04000).
Step 3: UDP-3-O-(3-hydroxytetradecanoyl)-D-glucosamine => UDP-2,3-bis(3-hydroxytetradecanoyl)glucosamine. UDP-3-O-(3-hydroxytetradecanoyl)-D-glucosamine + (3R)-3-Hydroxytetradecanoyl-[acyl-carrier protein] <=> UDP-2,3-bis(3-hydroxytetradecanoyl)glucosamine + Acyl-carrier protein (R04550, EC 2.3.1.191). Catalysed by UDP-3-O-[3-hydroxymyristoyl] glucosamine N-acyltransferase: lpxD (QL128_03230).
Step 4: UDP-2,3-bis(3-hydroxytetradecanoyl)glucosamine => Lipid X. UDP-2,3-bis(3-hydroxytetradecanoyl)glucosamine + H2O <=> UMP + Lipid X (R04549, EC 3.6.1.54). Catalysed by UDP-2,3-diacylglucosamine hydrolase: lpxH (QL128_16425).
Step 5: UDP-2,3-bis(3-hydroxytetradecanoyl)glucosamine + Lipid X => Lipid A disaccharide. UDP-2,3-bis(3-hydroxytetradecanoyl)glucosamine + Lipid X <=> UDP + Lipid A disaccharide (R04606, EC 2.4.1.182). Catalysed by lipid-A-disaccharide synthase: lpxB (QL128_03245).
Step 6: Lipid A disaccharide => 2,3,2'3'-Tetrakis(3-hydroxytetradecanoyl)-D-glucosaminyl-1,6-beta-D-glucosamine 1,4'-bisphosphate. ATP + Lipid A disaccharide <=> ADP + 2,3,2'3'-Tetrakis(3-hydroxytetradecanoyl)-D-glucosaminyl-1,6-beta-D-glucosamine 1,4'-bisphosphate (R04657, EC 2.7.1.130). Catalysed by tetraacyldisaccharide 4'-kinase: lpxK (QL128_12620).
Step 7: 2,3,2'3'-Tetrakis(3-hydroxytetradecanoyl)-D-glucosaminyl-1,6-beta-D-glucosamine 1,4'-bisphosphate => 3-Deoxy-D-manno-octulosonyl-lipid IV(A). 2,3,2'3'-Tetrakis(3-hydroxytetradecanoyl)-D-glucosaminyl-1,6-beta-D-glucosamine 1,4'-bisphosphate + CMP-3-deoxy-D-manno-octulosonate <=> 3-Deoxy-D-manno-octulosonyl-lipid IV(A) + CMP (R04658, EC 2.4.99.12). Catalysed by 3-deoxy-D-manno-octulosonic-acid transferase: waaA (QL128_20635).
Step 8: 3-Deoxy-D-manno-octulosonyl-lipid IV(A) => KDO2-lipid IVA. 3-Deoxy-D-manno-octulosonyl-lipid IV(A) + CMP-3-deoxy-D-manno-octulosonate <=> KDO2-lipid IVA + CMP (R05074, EC 2.4.99.13). Catalysed by 3-deoxy-D-manno-octulosonic-acid transferase: waaA.
Step 9: KDO2-lipid IVA => Lauroyl-KDO2-lipid IV(A). Dodecanoyl-[acyl-carrier protein] + KDO2-lipid IVA <=> Lauroyl-KDO2-lipid IV(A) + Acyl-carrier protein (R05146, EC 2.3.1.241). Catalysed by Kdo2-lipid IVA lauroyltransferase/acyltransferase: QL128_11950.
Step 10: Lauroyl-KDO2-lipid IV(A) => KDO2-lipid A. Tetradecanoyl-[acp] + Lauroyl-KDO2-lipid IV(A) <=> KDO2-lipid A + Acyl-carrier protein (R05075, EC 2.3.1.243). Catalysed by lauroyl-Kdo2-lipid IVA myristoyltransferase: lpxM (QL128_10775).

[Further reactions]
- Undecaprenyl phosphate alpha-L-Ara4N + 2,3,2'3'-Tetrakis(3-hydroxytetradecanoyl)-D-glucosaminyl-1,6-beta-D-glucosamine 1,4'-bisphosphate => Lipid IIA. Undecaprenyl phosphate alpha-L-Ara4N + 2,3,2'3'-Tetrakis(3-hydroxytetradecanoyl)-D-glucosaminyl-1,6-beta-D-glucosamine 1,4'-bisphosphate <=> Lipid IIA + di-trans,poly-cis-Undecaprenyl phosphate (R09773, EC 2.4.2.43). Catalysed by 4-amino-4-deoxy-L-arabinose transferase: arnT (QL128_09270).
- Undecaprenyl phosphate alpha-L-Ara4N + Lipid IVB => Lipid IIB. Undecaprenyl phosphate alpha-L-Ara4N + Lipid IVB <=> Lipid IIB + di-trans,poly-cis-Undecaprenyl phosphate (R12207, EC 2.4.2.43). Catalysed by 4-amino-4-deoxy-L-arabinose transferase: arnT.
- (9Z)-Hexadec-9-enoyl-KDO2-lipid IV(A) => Palmitoleoyl-myristoyl-KDO2-lipid A. Tetradecanoyl-[acp] + (9Z)-Hexadec-9-enoyl-KDO2-lipid IV(A) <=> Palmitoleoyl-myristoyl-KDO2-lipid A + Acyl-carrier protein (R12197, EC 2.3.1.243). Catalysed by lauroyl-Kdo2-lipid IVA myristoyltransferase: lpxM.
- Undecaprenyl phosphate alpha-L-Ara4N + KDO2-lipid A => alpha-Kdo-(2->4)-alpha-Kdo-(2->6)-[4-P-L-Ara4N]-lipid A. KDO2-lipid A + Undecaprenyl phosphate alpha-L-Ara4N <=> alpha-Kdo-(2->4)-alpha-Kdo-(2->6)-[4-P-L-Ara4N]-lipid A + di-trans,poly-cis-Undecaprenyl phosphate (R09781, EC 2.4.2.43). Catalysed by 4-amino-4-deoxy-L-arabinose transferase: arnT.
- KDO2-lipid A => KDO2-lipid A 1-diphosphate. di-trans,poly-cis-Undecaprenyl diphosphate + KDO2-lipid A <=> di-trans,poly-cis-Undecaprenyl phosphate + KDO2-lipid A 1-diphosphate (R11186, EC 2.7.4.29). Catalysed by Kdo2-lipid A phosphotransferase: QL128_07495.
- Octadecanoyl-[acyl-carrier protein] + H. pylori KDO2-lipid IVA <=> Stearoyl-KDO2-lipid IVA + Acyl-carrier protein (R12193, EC 2.3.1.-). Catalysed by Kdo2-lipid IVA lauroyltransferase/acyltransferase: QL128_11950.
- 3-Deoxy-D-manno-octulosonyl-lipid IV(A) + CMP-3-deoxy-D-manno-octulosonate <=> Di[3-deoxy-D-manno-octulosonyl]-lipid IV(A) + CMP (R06285, EC 2.4.99.13). Catalysed by 3-deoxy-D-manno-octulosonic-acid transferase: waaA.

[Other genes on the map]
- rfaC (QL128_20600): lipopolysaccharide heptosyltransferase RfaC [K02841; EC 2.4.99.23]
- rfaF (QL128_20595): ADP-heptose--LPS heptosyltransferase RfaF [K02843; EC 2.4.99.24]
- QL128_20625: glycosyltransferase family 4 protein [K02844; EC 2.4.1.-]
- rfaL (QL128_20415): O-antigen ligase RfaL [K02847; EC 2.4.99.26]
- rfaQ (QL128_20620): putative lipopolysaccharide heptosyltransferase III [K02849; EC 2.4.99.25]
- QL128_20665: glycosyltransferase family 9 protein [K02849; EC 2.4.99.25]
- QL128_20420: glycosyltransferase [K03280; EC 2.4.1.56]

[Modules complete in this genome]
- KDO2-lipid A biosynthesis, Raetz pathway, LpxL-LpxM type (M00060)
